Organism: Paramesorhizobium leguminum. Proteins placed by automatic annotation (unreviewed entries).

Sub-pathway: (S)-dihydroorotate from bicarbonate
Step 1 of 3: carbamoyl-phosphate synthase (glutamine-hydrolyzing) (EC 6.3.5.5); glutaminase (EC 3.5.1.2). Genes: carA (C7477_12333, A0A318SYU3)
  hydrogencarbonate + L-glutamine + 2 ATP + H2O = carbamoyl phosphate + L-glutamate + 2 ADP + phosphate + 2 H(+) [RHEA:18633]
  L-glutamine + H2O = L-glutamate + NH4(+) [RHEA:15889]
Step 1 of 3: carbamoyl-phosphate synthase (glutamine-hydrolyzing) (EC 6.3.5.5); carbamoyl-phosphate synthase (ammonia) (EC 6.3.4.16). Genes: carB (C7477_12327, A0A318T184)
  hydrogencarbonate + L-glutamine + 2 ATP + H2O = carbamoyl phosphate + L-glutamate + 2 ADP + phosphate + 2 H(+) [RHEA:18633]
  hydrogencarbonate + NH4(+) + 2 ATP = carbamoyl phosphate + 2 ADP + phosphate + 2 H(+) [RHEA:18029]
Step 2 of 3: aspartate carbamoyltransferase (EC 2.1.3.2). Genes: pyrB (C7477_103196, A0A318T617)
  carbamoyl phosphate + L-aspartate = N-carbamoyl-L-aspartate + phosphate + H(+) [RHEA:20013]

Sub-pathway: orotate from (S)-dihydroorotate (quinone route)
Step 1 of 1: dihydroorotate dehydrogenase (quinone) (EC 1.3.5.2). Genes: pyrD (C7477_1263, A0A318T2Y9)
  (S)-dihydroorotate + a quinone = orotate + a quinol [RHEA:30187]

Sub-pathway: UMP from orotate
Step 1 of 2: orotate phosphoribosyltransferase (EC 2.4.2.10). Genes: pyrE (C7477_10795, A0A318T394)
  orotidine 5'-phosphate + diphosphate = orotate + 5-phospho-alpha-D-ribose 1-diphosphate [RHEA:10380]
Step 2 of 2: orotidine-5'-phosphate decarboxylase (EC 4.1.1.23). Genes: pyrF (C7477_10416, A0A318T7L8)
  orotidine 5'-phosphate + H(+) = UMP + CO2 [RHEA:11596]

Pathway: UMP biosynthesis via de novo pathway (pyrimidine metabolism) in Paramesorhizobium leguminum.
